Proline degradation in Butyricimonas faecalis H184

Genome GCF_003991565.1 (Bacteroidota); 1 of 2 orthologous groups present.

- AdhE, Succinate-semialdehyde dehydrogenase (COG1012; EC 1.2.1.16): D8S85_RS07935 (WP_106480234.1, 543 aa), D8S85_RS09500 (WP_106480504.1, 458 aa), D8S85_RS11060 (WP_127075063.1, 451 aa)
  (1) succinate semialdehyde + NADP(+) + H2O = succinate + NADPH + 2 H(+). (2) succinate semialdehyde + NAD(+) + H2O = succinate + NADH + 2 H(+)
Not found in this genome: PutA (COG0506)
